Galactose metabolism in Intestinimonas butyriciproducens

Class: Carbohydrate metabolism. Proteins placed by automatic annotation (unreviewed entries).

Member: UDP-glucose--hexose-1-phosphate uridylyltransferase (EC 2.7.7.12). Genes: galT (IB211_01366, A0A0S2W3B1)
  alpha-D-galactose 1-phosphate + UDP-alpha-D-glucose = alpha-D-glucose 1-phosphate + UDP-alpha-D-galactose [RHEA:13989]
Member: UDP-glucose 4-epimerase (EC 5.1.3.2). Genes: IB211_01365 (A0A0S2W341), IB211_02395c (A0A0S2W681)
  UDP-alpha-D-glucose = UDP-alpha-D-galactose [RHEA:22168]
